Pathway: Fatty acid biosynthesis - Ammonifex degensii
KEGG pathway adg00061
Organism: Ammonifex degensii (Prokaryotes > Bacteria > Clostridia > Ammonifex)
The steps and any description are KEGG's general ones. This genome's genes are matched to them by orthology.
Class: Metabolism > Lipid metabolism

## Fatty acid biosynthesis, elongation (module M00083, complete in this genome)
1. Acetyl-[acyl-carrier protein] + Malonyl-[acyl-carrier protein] => Acetoacetyl-[acp]. Acetyl-[acyl-carrier protein] + Malonyl-[acyl-carrier protein] <=> Acetoacetyl-[acp] + CO2 + Acyl-carrier protein (R04355, EC 2.3.1.179). Catalysed by 3-oxoacyl-[acyl-carrier-protein] synthase II: Adeg_0960.
2. Acetoacetyl-[acp] <=> (3R)-3-Hydroxybutanoyl-[acyl-carrier protein]. (3R)-3-Hydroxybutanoyl-[acyl-carrier protein] + NADP+ <=> Acetoacetyl-[acp] + NADPH + H+ (R04533, EC 1.1.1.100). Catalysed by 3-oxoacyl-[acyl-carrier protein] reductase: Adeg_0287, Adeg_0958.
3. (3R)-3-Hydroxybutanoyl-[acyl-carrier protein] <=> But-2-enoyl-[acyl-carrier protein]. (3R)-3-Hydroxybutanoyl-[acyl-carrier protein] <=> But-2-enoyl-[acyl-carrier protein] + H2O (R04428, EC 4.2.1.59). Catalysed by 3-hydroxyacyl-[acyl-carrier-protein] dehydratase: Adeg_1972.
4. But-2-enoyl-[acyl-carrier protein] <=> Butyryl-[acp]. Butyryl-[acp] + NAD+ <=> But-2-enoyl-[acyl-carrier protein] + NADH + H+ (R04429, EC 1.3.1.9). Catalysed by enoyl-[acyl-carrier protein] reductase I: Adeg_0903. Alternatively: Butyryl-[acp] + NADP+ <=> But-2-enoyl-[acyl-carrier protein] + NADPH + H+ (R04430, EC 1.3.1.10). Catalysed by enoyl-[acyl-carrier protein] reductase I: Adeg_0903.
5. Butyryl-[acp] + Malonyl-[acyl-carrier protein] => 3-Oxohexanoyl-[acp]. Butyryl-[acp] + Malonyl-[acyl-carrier protein] <=> 3-Oxohexanoyl-[acp] + CO2 + Acyl-carrier protein (R04952, EC 2.3.1.179). Catalysed by 3-oxoacyl-[acyl-carrier-protein] synthase II: Adeg_0960.
6. 3-Oxohexanoyl-[acp] <=> (3R)-3-Hydroxyhexanoyl-[acyl-carrier protein]. (3R)-3-Hydroxyhexanoyl-[acyl-carrier protein] + NADP+ <=> 3-Oxohexanoyl-[acp] + NADPH + H+ (R04953, EC 1.1.1.100). Catalysed by 3-oxoacyl-[acyl-carrier protein] reductase: Adeg_0287, Adeg_0958.
7. (3R)-3-Hydroxyhexanoyl-[acyl-carrier protein] <=> trans-Hex-2-enoyl-[acp]. (3R)-3-Hydroxyhexanoyl-[acyl-carrier protein] <=> trans-Hex-2-enoyl-[acp] + H2O (R04954, EC 4.2.1.59). Catalysed by 3-hydroxyacyl-[acyl-carrier-protein] dehydratase: Adeg_1972.
8. trans-Hex-2-enoyl-[acp] <=> Hexanoyl-[acp]. Hexanoyl-[acp] + NAD+ <=> trans-Hex-2-enoyl-[acp] + NADH + H+ (R04955, EC 1.3.1.9). Catalysed by enoyl-[acyl-carrier protein] reductase I: Adeg_0903. Alternatively: Hexanoyl-[acp] + NADP+ <=> trans-Hex-2-enoyl-[acp] + NADPH + H+ (R04956, EC 1.3.1.10). Catalysed by enoyl-[acyl-carrier protein] reductase I: Adeg_0903.
9. Hexanoyl-[acp] + Malonyl-[acyl-carrier protein] => 3-Oxooctanoyl-[acp]. Hexanoyl-[acp] + Malonyl-[acyl-carrier protein] <=> 3-Oxooctanoyl-[acp] + CO2 + Acyl-carrier protein (R04957, EC 2.3.1.179). Catalysed by 3-oxoacyl-[acyl-carrier-protein] synthase II: Adeg_0960.
10. 3-Oxooctanoyl-[acp] <=> (3R)-3-Hydroxyoctanoyl-[acyl-carrier protein]. (3R)-3-Hydroxyoctanoyl-[acyl-carrier protein] + NADP+ <=> 3-Oxooctanoyl-[acp] + NADPH + H+ (R04536, EC 1.1.1.100). Catalysed by 3-oxoacyl-[acyl-carrier protein] reductase: Adeg_0287, Adeg_0958.
11. (3R)-3-Hydroxyoctanoyl-[acyl-carrier protein] <=> trans-Oct-2-enoyl-[acp]. (3R)-3-Hydroxyoctanoyl-[acyl-carrier protein] <=> trans-Oct-2-enoyl-[acp] + H2O (R04537, EC 4.2.1.59). Catalysed by 3-hydroxyacyl-[acyl-carrier-protein] dehydratase: Adeg_1972.
12. trans-Oct-2-enoyl-[acp] <=> Octanoyl-[acp]. Octanoyl-[acp] + NAD+ <=> trans-Oct-2-enoyl-[acp] + NADH + H+ (R04958, EC 1.3.1.9). Catalysed by enoyl-[acyl-carrier protein] reductase I: Adeg_0903. Alternatively: Octanoyl-[acp] + NADP+ <=> trans-Oct-2-enoyl-[acp] + NADPH + H+ (R04959, EC 1.3.1.10). Catalysed by enoyl-[acyl-carrier protein] reductase I: Adeg_0903.
13. Octanoyl-[acp] + Malonyl-[acyl-carrier protein] => 3-Oxodecanoyl-[acp]. Octanoyl-[acp] + Malonyl-[acyl-carrier protein] <=> 3-Oxodecanoyl-[acp] + CO2 + Acyl-carrier protein (R04960, EC 2.3.1.179). Catalysed by 3-oxoacyl-[acyl-carrier-protein] synthase II: Adeg_0960.
14. 3-Oxodecanoyl-[acp] <=> (3R)-3-Hydroxydecanoyl-[acyl-carrier protein]. (3R)-3-Hydroxydecanoyl-[acyl-carrier protein] + NADP+ <=> 3-Oxodecanoyl-[acp] + NADPH (R04534, EC 1.1.1.100). Catalysed by 3-oxoacyl-[acyl-carrier protein] reductase: Adeg_0287, Adeg_0958.
15. (3R)-3-Hydroxydecanoyl-[acyl-carrier protein] <=> trans-Dec-2-enoyl-[acp]. (3R)-3-Hydroxydecanoyl-[acyl-carrier protein] <=> trans-Dec-2-enoyl-[acp] + H2O (R04535, EC 4.2.1.59). Catalysed by 3-hydroxyacyl-[acyl-carrier-protein] dehydratase: Adeg_1972.
16. trans-Dec-2-enoyl-[acp] <=> Decanoyl-[acp]. Decanoyl-[acp] + NAD+ <=> trans-Dec-2-enoyl-[acp] + NADH + H+ (R04961, EC 1.3.1.9). Catalysed by enoyl-[acyl-carrier protein] reductase I: Adeg_0903. Alternatively: Decanoyl-[acp] + NADP+ <=> trans-Dec-2-enoyl-[acp] + NADPH + H+ (R04962, EC 1.3.1.10). Catalysed by enoyl-[acyl-carrier protein] reductase I: Adeg_0903.
17. Decanoyl-[acp] + Malonyl-[acyl-carrier protein] => 3-Oxododecanoyl-[acp]. Decanoyl-[acp] + Malonyl-[acyl-carrier protein] <=> 3-Oxododecanoyl-[acp] + CO2 + Acyl-carrier protein (R04963, EC 2.3.1.179). Catalysed by 3-oxoacyl-[acyl-carrier-protein] synthase II: Adeg_0960.
18. 3-Oxododecanoyl-[acp] <=> (3R)-3-Hydroxydodecanoyl-[acyl-carrier protein]. (3R)-3-Hydroxydodecanoyl-[acyl-carrier protein] + NADP+ <=> 3-Oxododecanoyl-[acp] + NADPH + H+ (R04964, EC 1.1.1.100). Catalysed by 3-oxoacyl-[acyl-carrier protein] reductase: Adeg_0287, Adeg_0958.
19. (3R)-3-Hydroxydodecanoyl-[acyl-carrier protein] <=> trans-Dodec-2-enoyl-[acp]. (3R)-3-Hydroxydodecanoyl-[acyl-carrier protein] <=> trans-Dodec-2-enoyl-[acp] + H2O (R04965, EC 4.2.1.59). Catalysed by 3-hydroxyacyl-[acyl-carrier-protein] dehydratase: Adeg_1972.
20. trans-Dodec-2-enoyl-[acp] <=> Dodecanoyl-[acyl-carrier protein]. Dodecanoyl-[acyl-carrier protein] + NAD+ <=> trans-Dodec-2-enoyl-[acp] + NADH + H+ (R04724, EC 1.3.1.9). Catalysed by enoyl-[acyl-carrier protein] reductase I: Adeg_0903. Alternatively: Dodecanoyl-[acyl-carrier protein] + NADP+ <=> trans-Dodec-2-enoyl-[acp] + NADPH + H+ (R04725, EC 1.3.1.10). Catalysed by enoyl-[acyl-carrier protein] reductase I: Adeg_0903.
21. Dodecanoyl-[acyl-carrier protein] + Malonyl-[acyl-carrier protein] => 3-Oxotetradecanoyl-[acp]. Dodecanoyl-[acyl-carrier protein] + Malonyl-[acyl-carrier protein] <=> 3-Oxotetradecanoyl-[acp] + CO2 + Acyl-carrier protein (R04726, EC 2.3.1.179). Catalysed by 3-oxoacyl-[acyl-carrier-protein] synthase II: Adeg_0960.
22. 3-Oxotetradecanoyl-[acp] <=> (3R)-3-Hydroxytetradecanoyl-[acyl-carrier protein]. (3R)-3-Hydroxytetradecanoyl-[acyl-carrier protein] + NADP+ <=> 3-Oxotetradecanoyl-[acp] + NADPH + H+ (R04566, EC 1.1.1.100). Catalysed by 3-oxoacyl-[acyl-carrier protein] reductase: Adeg_0287, Adeg_0958.
23. (3R)-3-Hydroxytetradecanoyl-[acyl-carrier protein] <=> trans-Tetradec-2-enoyl-[acp]. (3R)-3-Hydroxytetradecanoyl-[acyl-carrier protein] <=> trans-Tetradec-2-enoyl-[acp] + H2O (R04568, EC 4.2.1.59). Catalysed by 3-hydroxyacyl-[acyl-carrier-protein] dehydratase: Adeg_1972.
24. trans-Tetradec-2-enoyl-[acp] <=> Tetradecanoyl-[acp]. Tetradecanoyl-[acp] + NAD+ <=> trans-Tetradec-2-enoyl-[acp] + NADH + H+ (R04966, EC 1.3.1.9). Catalysed by enoyl-[acyl-carrier protein] reductase I: Adeg_0903. Alternatively: Tetradecanoyl-[acp] + NADP+ <=> trans-Tetradec-2-enoyl-[acp] + NADPH + H+ (R04967, EC 1.3.1.10). Catalysed by enoyl-[acyl-carrier protein] reductase I: Adeg_0903.
25. Tetradecanoyl-[acp] + Malonyl-[acyl-carrier protein] => 3-Oxohexadecanoyl-[acp]. Tetradecanoyl-[acp] + Malonyl-[acyl-carrier protein] <=> 3-Oxohexadecanoyl-[acp] + CO2 + Acyl-carrier protein (R04968, EC 2.3.1.179). Catalysed by 3-oxoacyl-[acyl-carrier-protein] synthase II: Adeg_0960.
26. 3-Oxohexadecanoyl-[acp] <=> (3R)-3-Hydroxypalmitoyl-[acyl-carrier protein]. (3R)-3-Hydroxypalmitoyl-[acyl-carrier protein] + NADP+ <=> 3-Oxohexadecanoyl-[acp] + NADPH + H+ (R04543, EC 1.1.1.100). Catalysed by 3-oxoacyl-[acyl-carrier protein] reductase: Adeg_0287, Adeg_0958.
27. (3R)-3-Hydroxypalmitoyl-[acyl-carrier protein] <=> trans-Hexadec-2-enoyl-[acp]. (3R)-3-Hydroxypalmitoyl-[acyl-carrier protein] <=> trans-Hexadec-2-enoyl-[acp] + H2O (R04544, EC 4.2.1.59). Catalysed by 3-hydroxyacyl-[acyl-carrier-protein] dehydratase: Adeg_1972.
28. trans-Hexadec-2-enoyl-[acp] <=> Hexadecanoyl-[acp]. Hexadecanoyl-[acp] + NAD+ <=> trans-Hexadec-2-enoyl-[acp] + NADH + H+ (R04969, EC 1.3.1.9). Catalysed by enoyl-[acyl-carrier protein] reductase I: Adeg_0903. Alternatively: Hexadecanoyl-[acp] + NADP+ <=> trans-Hexadec-2-enoyl-[acp] + NADPH + H+ (R04970, EC 1.3.1.10). Catalysed by enoyl-[acyl-carrier protein] reductase I: Adeg_0903.

## Fatty acid biosynthesis, initiation (module M00082, partly present)
1. Acetyl-CoA <=> Malonyl-CoA. ATP + Acetyl-CoA + HCO3- <=> ADP + Orthophosphate + Malonyl-CoA (R00742, EC 6.4.1.2). Catalysed by acetyl-CoA carboxylase, biotin carboxylase subunit: Adeg_1283; acetyl-CoA carboxylase carboxyl transferase subunit alpha: Adeg_0438.
2. Malonyl-CoA => Malonyl-[acyl-carrier protein]. Malonyl-CoA + Acyl-carrier protein <=> CoA + Malonyl-[acyl-carrier protein] (R01626, EC 2.3.1.39). Catalysed by [acyl-carrier-protein] S-malonyltransferase: Adeg_0957.
3. From the substrate of step 1: Acetyl-CoA => Acetyl-[acyl-carrier protein]. Reaction R01624. No gene is listed for this step.
4. Acetyl-[acyl-carrier protein] + Malonyl-[acyl-carrier protein] => Acetoacetyl-[acp]. Reaction R04355 (Adeg_0960), as in step 1 of module M00083.
* Alternative to steps 3-4: Acetyl-CoA + Malonyl-[acyl-carrier protein] => Acetoacetyl-[acp]. Acetyl-CoA + Malonyl-[acyl-carrier protein] <=> Acetoacetyl-[acp] + CoA + CO2 (R10707, EC 2.3.1.180). Catalysed by 3-oxoacyl-[acyl-carrier-protein] synthase III: Adeg_0956.

## Further reactions
* Hexadecanoic acid => Palmitoyl-CoA. ATP + Hexadecanoic acid + CoA <=> AMP + Palmitoyl-CoA + Diphosphate (R01280, EC 6.2.1.3). Catalysed by long-chain-fatty-acid---CoA ligase: Adeg_1597.
* Acyl-[acyl-carrier protein] + Malonyl-[acyl-carrier protein] => 3-Oxoacyl-[acyl-carrier protein]. Acyl-[acyl-carrier protein] + Malonyl-[acyl-carrier protein] <=> 3-Oxoacyl-[acyl-carrier protein] + CO2 + Acyl-carrier protein (R02768, EC 2.3.1.179). Catalysed by 3-oxoacyl-[acyl-carrier-protein] synthase II: Adeg_0960.
* 3-Oxoacyl-[acyl-carrier protein] <=> (3R)-3-Hydroxyacyl-[acyl-carrier protein]. (3R)-3-Hydroxyacyl-[acyl-carrier protein] + NADP+ <=> 3-Oxoacyl-[acyl-carrier protein] + NADPH + H+ (R02767, EC 1.1.1.100). Catalysed by 3-oxoacyl-[acyl-carrier protein] reductase: Adeg_0287, Adeg_0958.
* (3R)-3-Hydroxyacyl-[acyl-carrier protein] <=> trans-2,3-Dehydroacyl-[acyl-carrier protein]. (3R)-3-Hydroxyacyl-[acyl-carrier protein] <=> trans-2,3-Dehydroacyl-[acyl-carrier protein] + H2O (R10208, EC 4.2.1.59). Catalysed by 3-hydroxyacyl-[acyl-carrier-protein] dehydratase: Adeg_1972.
* trans-2,3-Dehydroacyl-[acyl-carrier protein] <=> Acyl-[acyl-carrier protein]. Acyl-[acyl-carrier protein] + NAD+ <=> trans-2,3-Dehydroacyl-[acyl-carrier protein] + NADH + H+ (R01403, EC 1.3.1.9). Catalysed by enoyl-[acyl-carrier protein] reductase I: Adeg_0903.
* trans-2,3-Dehydroacyl-[acyl-carrier protein] <=> Acyl-[acyl-carrier protein]. Acyl-[acyl-carrier protein] + NADP+ <=> trans-2,3-Dehydroacyl-[acyl-carrier protein] + NADPH + H+ (R01404, EC 1.3.1.10). Catalysed by enoyl-[acyl-carrier protein] reductase I: Adeg_0903.
* Hexadecanoyl-[acp] + Malonyl-[acyl-carrier protein] => 3-Oxostearoyl-[acp]. Hexadecanoyl-[acp] + Malonyl-[acyl-carrier protein] <=> 3-Oxostearoyl-[acp] + Acyl-carrier protein + CO2 (R07762, EC 2.3.1.179). Catalysed by 3-oxoacyl-[acyl-carrier-protein] synthase II: Adeg_0960.
* 3-Oxostearoyl-[acp] <=> (3R)-3-Hydroxyoctadecanoyl-[acyl-carrier protein]. 3-Oxostearoyl-[acp] + NADPH + H+ <=> (3R)-3-Hydroxyoctadecanoyl-[acyl-carrier protein] + NADP+ (R07763, EC 1.1.1.100). Catalysed by 3-oxoacyl-[acyl-carrier protein] reductase: Adeg_0287, Adeg_0958.
* (3R)-3-Hydroxyoctadecanoyl-[acyl-carrier protein] <=> (2E)-Octadecenoyl-[acp]. (3R)-3-Hydroxyoctadecanoyl-[acyl-carrier protein] <=> (2E)-Octadecenoyl-[acp] + H2O (R07764, EC 2.3.1.-, 4.2.1.-). Catalysed by 3-hydroxyacyl-[acyl-carrier-protein] dehydratase: Adeg_1972.
* (2E)-Octadecenoyl-[acp] <=> Octadecanoyl-[acyl-carrier protein]. (2E)-Octadecenoyl-[acp] + NADH + H+ <=> Octadecanoyl-[acyl-carrier protein] + NAD+ (R07765, EC 1.3.1.9). Catalysed by enoyl-[acyl-carrier protein] reductase I: Adeg_0903.
* Long-chain fatty acid => Long-chain acyl-CoA. ATP + Long-chain fatty acid + CoA <=> AMP + Diphosphate + Long-chain acyl-CoA (R00390, EC 6.2.1.3). Catalysed by long-chain-fatty-acid---CoA ligase: Adeg_1597.

## Other genes on the map
* Adeg_0959: acyl carrier protein [K02078]

## Modules complete in this genome
* beta-Oxidation, acyl-CoA synthesis (M00086)
* Fatty acid biosynthesis, elongation (M00083)
